A KEGG organism pathway
Organism: Streptococcus constellatus subsp. pharyngis C232 (Prokaryotes > Bacteria > Bacilli > Streptococcus)
The steps and any description are KEGG's general ones. This genome's genes are matched to them by orthology.

## Reactions
- (3S)-3-Hydroxyadipyl-CoA => 3-Oxoadipyl-CoA. (3S)-3-Hydroxyadipyl-CoA + NAD+ <=> 3-Oxoadipyl-CoA + NADH + H+ (R06941, EC 1.1.1.157). Catalysed by 3-hydroxybutyryl-CoA dehydrogenase: hbd (SCRE_0885).

Name of this pathway: Phenylalanine metabolism - Streptococcus constellatus subsp. pharyngis C232
KEGG pathway scon00360
Class: Metabolism > Amino acid metabolism
